KBase model GCF_000013165.1: Cofactor and Prosthetic Group Biosynthesis
Organism: Ehrlichia sennetsu str. Miyayama
5 reactions and 6 genes.
The model file names no subsystems; reactions are grouped by the subsystem or pathway that their identifiers have in BiGG, VMH, KEGG or MetaCyc, so a group may be only a fragment of its pathway.

- S-Adenosyl-L-methionine + S + Dethiobiotin → L-Methionine + H+ + BIOT + 5'-Deoxyadenosine in the cytosol. Biotin synthase (EC 2.8.1.6), encoded by NSE_RS02480.
- NADH + H+ + 2-C-methyl-D-erythritol2-4-cyclodiphosphate → H2O + NAD + 1-Hydroxy-2-methyl-2-butenyl 4-diphosphate in the cytosol. 2C-methyl-D-erythritol 2,4 cyclodiphosphate dehydratase, encoded by NSE_RS03245.
- ATP + L-Tyrosine + L-Cysteine + 1-deoxy-D-xylulose5-phosphate → H2O + CO2 + PPi + AMP + L-Alanine + 2 H+ + 4-Methyl-5--2-phosphoethyl-thiazole + 4-Hydroxy-benzylalcohol in the cytosol. thiazole phosphate synthesis, encoded by NSE_RS03150 and NSE_RS01955 and NSE_RS01255 and NSE_RS00190.
- S-Adenosyl-L-methionine + 2-Demethylmenaquinone 8 → S-Adenosyl-homocysteine + H+ + Menaquinone 8 in the cytosol. S-adenosylmethione:2-demethylmenaquinone methyltransferase, no gene assigned.
- H2O + NAD + AIR → NADH + 2 Formate + 4 H+ + 4-Amino-5-phosphomethyl-2-methylpyrimidine in the cytosol. 4-amino-2-methyl-5-phosphomethylpyrimidine synthetase, no gene assigned.

Genes: NSE_RS02480, NSE_RS03245, NSE_RS03150, NSE_RS01955, NSE_RS01255, NSE_RS00190